EMBL GEMs Novosphingobium acidiphilum DSM 19966: Pyruvate metabolism
Organism: Novosphingobium acidiphilum DSM 19966
6 reactions and 10 genes.
The model file names no subsystems; reactions are grouped by the subsystem or pathway that their identifiers have in BiGG, VMH, KEGG or MetaCyc, so a group may be only a fragment of its pathway.

1. Acetate kinase (ACKr), EC 2.7.2.15
   Acetate + ATP <=> Acetyl phosphate + ADP  (cytosol)
   Genes: WP_028642182.1

2. Acetyl-CoA synthetase (ACS), EC 6.2.1.1
   Acetate + ATP + CoA => Acetyl-CoA + AMP + Diphosphate  (cytosol)
   Genes: WP_028639738.1 or WP_036522020.1

3. D-Lactaldehyde NAD+ oxidoreductase (glutathione-formylating) (LALDO)
   Reduced glutathione + D-Lactaldehyde + NAD+ <=> H+ + (R)-S-Lactoylglutathione + NADH  (cytosol)
   Genes: WP_028639894.1 or WP_028640907.1 or WP_028641081.1

4. Oxaloacetate decarboxylase (OAADC), EC 4.1.1.3
   H+ + Oxaloacetate => CO2 + Pyruvate  (cytosol)
   Genes: WP_028639716.1 or WP_028641572.1

5. Alcohol dehydrogenase  reverse rxn  acetaldehyde   ethanol (ALCD2ir), EC 1.1.1.71
   Acetaldehyde + H+ + NADH => Ethanol + NAD+  (cytosol)
   Genes: WP_084601493.1

6. Alcohol dehydrogenase (ethanol) (ALCD2x), EC 1.1.1.71
   Ethanol + NAD+ <=> Acetaldehyde + H+ + NADH  (cytosol)
   Genes: WP_028639894.1 or WP_028642183.1 or WP_084601493.1

Genes: WP_028642182.1, WP_028639738.1, WP_036522020.1, WP_084601493.1, WP_028639894.1, WP_028642183.1, WP_028640907.1, WP_028641081.1, WP_028639716.1, WP_028641572.1